FMN biosynthesis in Caldovatus sediminis

Class: Cofactor biosynthesis. Proteins placed by automatic annotation (unreviewed entries).

Sub-pathway: FMN from riboflavin (ATP route)
Step 1 of 1: riboflavin kinase (EC 2.7.1.26); FAD synthase (EC 2.7.7.2). Genes: GCM10010964_23560 (A0A8J2ZBM9)
  riboflavin + ATP = FMN + ADP + H(+) [RHEA:14357]
  FMN + ATP + H(+) = FAD + diphosphate [RHEA:17237]
